# Protein modification > cysteine disulfide formation > endoplasmic reticulum > protein disulfide isomerase (PDI-M)

Organism: Phyllostachys edulis
Source: MapMan bin assignment (PLAZA 5.0)

Genes assigned to this bin (2):
- PH02Gene21670
- PH02Gene22086

Identifier: 18.12.1.2
Parent bin: Protein modification > cysteine disulfide formation > endoplasmic reticulum
